Organism: Streptomyces asoensis. Proteins placed by automatic annotation (unreviewed entries).

Sub-pathway: N-formimidoyl-L-glutamate from L-histidine
Step 1 of 3: histidine ammonia-lyase (EC 4.3.1.3). Genes: hutH (G9272_28370, A0A6M4X9Z7)
  L-histidine = trans-urocanate + NH4(+) [RHEA:21232]
Step 2 of 3: urocanate hydratase (EC 4.2.1.49). Genes: hutU (G9272_19055, A0A6M4WPS9)
  4-imidazolone-5-propanoate = trans-urocanate + H2O [RHEA:13101]
Step 3 of 3: imidazolonepropionase (EC 3.5.2.7). Genes: hutI (G9272_19040, A0A6M4WW13)
  4-imidazolone-5-propanoate + H2O = N-formimidoyl-L-glutamate [RHEA:23660]

Pathway: L-histidine degradation into L-glutamate (amino-acid degradation) in Streptomyces asoensis.
